Nitrate reduction (assimilation) in Marinomonas piezotolerans

Class: Nitrogen metabolism. Proteins placed by automatic annotation (unreviewed entries).

Other members. Genes: DN730_02895 (A0A370UE66)
